Gut microbiome atlas model msp_0791: Butanoate metabolism
Organism: unclassified Oscillibacter (metagenomic species pangenome msp_0791)
9 reactions.
The model file names no subsystems; reactions are grouped by the subsystem or pathway that their identifiers have in BiGG, VMH, KEGG or MetaCyc, so a group may be only a fragment of its pathway.

- NAD + CoA + Butanal → NADH + H+ + Butyryl-CoA in the cytosol. butyraldehyde:NAD+ oxidoreductase (CoA-acetylating) (EC 1.2.1.10, 1.2.1.57), no gene assigned.
- Phosphate + H+ + Butyryl-CoA ⇌ CoA + Butanoylphosphate in the cytosol. Butanoyl-CoA:orthophosphate butanoyltransferase (EC 2.3.1.19), no gene assigned.
- NADH + H+ + 4-Oxobutanoate → NAD + 4-Hydroxybutanoate in the cytosol. 4-Hydroxybutanoate:NAD+ oxidoreductase (EC 1.1.1.61), no gene assigned.
- Acetyl-CoA + 4-Hydroxybutanoate ⇌ Acetate + 4-Hydroxybutyryl-CoA in the cytosol. acetyl-CoA: 4-hydroxybutanoate CoA transferase (EC 2.8.3.-), no gene assigned.
- 4-Hydroxybutyryl-CoA ⇌ H2O + 3-Butenoyl-CoA in the cytosol. 4-hydroxybutyryl-CoA dehydratase (EC 4.2.1.120), no gene assigned.
- 3-Butenoyl-CoA ⇌ Crotonyl-CoA in the cytosol. Vinylacetyl-CoA delta3-delta2-isomerase (EC 5.3.3.3), no gene assigned.
- NADH + H+ + Butanal → NAD + n-Butanol in the cytosol. rxn02527 (EC 1.1.1.-), no gene assigned.
- NADPH + H+ + Butanal ⇌ NADP + n-Butanol in the cytosol. rxn02528 (EC 1.1.1.-), no gene assigned.
- H2O + NAD + 3-Butyn-1-al → NADH + 2 H+ + 3-Butynoate in the cytosol. 3-Butyn-1-al:NAD+ oxidoreductase (EC 1.2.1.3), no gene assigned.